Chromatin organisation > post-translational histone modification > histone methylation > lysine methylation > class-IV histone methyltransferase (ATXR5/6)
Solanum lycopersicum, MapMan bin assignment (MapMan store resource 539)

Identifier: 12.3.1.1.5
Parent bin: Chromatin organisation > post-translational histone modification > histone methylation > lysine methylation

Genes assigned to this bin (2):
- LOC101244542 (probable Histone-lysine N-methyltransferase ATXR5)
- LOC101265411 (histone-lysine N-methyltransferase ATXR6)
